# Protein modification > phosphorylation > CMGC protein kinase superfamily > protein kinase (DYRK)

Organism: Sorghum bicolor
Source: MapMan bin assignment (PLAZA 5.0)

Genes assigned to this bin (7):
- LOC8057751 (serine/threonine-protein kinase ppk15)
- LOC8059994 (uncharacterized LOC8059994)
- LOC8065266 (serine/threonine-protein kinase prpf4B)
- LOC8071026 (serine/threonine-protein kinase prp4)
- LOC8072561 (uncharacterized LOC8072561)
- LOC8073868 (serine/threonine-protein kinase minibrain)
- Sobic.006G204900

Identifier: 18.4.3.3
Parent bin: Protein modification > phosphorylation > CMGC protein kinase superfamily
